Organism: Triticum dicoccoides
Source: MapMan bin assignment (PLAZA 5.0)

Genes assigned to this bin (5):
- LOC119364116 (membrane-anchored ubiquitin-fold protein 4)
- TRIDC6AG045730
- TRIDC6BG053350
- TRIDC7AG022750
- TRIDC7BG013090

MapMan bin: Protein homeostasis > ubiquitin-proteasome system > ubiquitin-fold protein conjugation > MUB conjugation > ubiquitin-fold protein (MUB)
Identifier: 19.2.2.5.1
Parent bin: Protein homeostasis > ubiquitin-proteasome system > ubiquitin-fold protein conjugation > MUB conjugation
